Organism: Mimulus guttatus
Source: PlantRegMap
Method: promoter motif matches that lie in conserved elements or pass the FunTFBS conservation filter

Targets with a functional binding site (FunTFBS) (1):
Migut.F00050

Targets with a motif in a conserved element (53):
Migut.A00521, Migut.A01149, Migut.B00790, Migut.B01555, Migut.B01828, Migut.C00493, Migut.D00344, Migut.D01557, Migut.E00225, Migut.E00255, Migut.E00330, Migut.E01461, Migut.E01462, Migut.F00272, Migut.F00304, Migut.F00529, Migut.F00653, Migut.F00876, Migut.F00877, Migut.F01162, Migut.G00193, Migut.H00596, Migut.H00673, Migut.H01562, Migut.H01563,
Migut.H01714, Migut.H02117, Migut.H02413, Migut.I00893, Migut.J00653, Migut.J01122, Migut.J01881, Migut.K00015, Migut.K00830, Migut.K01269, Migut.L00085, Migut.L00410, Migut.L01449, Migut.M01295, Migut.M01296, Migut.M01300, Migut.M01301, Migut.M01583, Migut.M01672, Migut.M01957, Migut.M01990, Migut.N00524, Migut.N01112, Migut.N01640, Migut.N02772,
Migut.O00108, Migut.O00223, Migut.O00340

Regulon: Migut.L01269 targets
